MapMan bin: Protein biosynthesis > translation elongation > eEF2 mRNA-translocation factor activity > regulatory eEF2 diphthamide-modification > diphthamide biosynthesis co-chaperone (DPH4)
Species: Quercus lobata
Database: MapMan bin assignment (PLAZA 5.0)
Identifier: 17.5.2.2.4
Parent bin: Protein biosynthesis > translation elongation > eEF2 mRNA-translocation factor activity > regulatory eEF2 diphthamide-modification

Genes assigned to this bin (1):
- LOC115977772 (DNAJ heat shock N-terminal domain-containing protein)
